N-acetylmuramate degradation in Virgibacillus profundi

Class: Amino-sugar metabolism. Proteins placed by automatic annotation (unreviewed entries).

Member: N-acetylmuramic acid 6-phosphate etherase (EC 4.2.1.126). Genes: murQ (CIL05_04465, A0A2A2IIR4)
  N-acetyl-D-muramate 6-phosphate + H2O = N-acetyl-D-glucosamine 6-phosphate + (R)-lactate [RHEA:26410]
